Glycolysis / Gluconeogenesis in unclassified Clostridiales 2 (metagenomic species pangenome msp_1185)
Subsystem of Gut microbiome atlas model msp_1185, a genome-scale metabolic model of unclassified Clostridiales 2 (metagenomic species pangenome msp_1185). It holds 15 reactions.
The model file names no subsystems; reactions are grouped by the subsystem or pathway that their identifiers have in BiGG, VMH, KEGG or MetaCyc, so a group may be only a fragment of its pathway.

1. Acetate:CoA ligase (AMP-forming), EC 6.2.1.1
   ATP + CoA + Acetate + H+ → PPi + AMP + Acetyl-CoA  (cytosol)

2. 2-Phospho-D-glycerate hydro-lyase, EC 4.2.1.11
   2-Phospho-D-glycerate ⇌ H2O + Phosphoenolpyruvate  (cytosol)

3. ATP:pyruvate O2-phosphotransferase, EC 2.7.1.40
   ADP + Phosphoenolpyruvate → ATP + Pyruvate  (cytosol)

4. (S)-Lactate:NAD+ oxidoreductase, EC 1.1.1.27
   NADH + Pyruvate + H+ → NAD + L-Lactate  (cytosol)

5. pyruvate:ferredoxin 2-oxidoreductase (CoA-acetylating), EC 1.2.7.1
   CoA + Pyruvate + 2 Oxidizedferredoxin → CO2 + Acetyl-CoA + 2 H+ + 2 Reducedferredoxin  (cytosol)

6. Ethanol:NAD+ oxidoreductase, EC 1.1.1.1, 1.1.1.71
   NAD + Ethanol ⇌ NADH + H+ + Acetaldehyde  (cytosol)

7. alpha-D-Glucose 1-phosphate 1,6-phosphomutase, EC 5.4.2.2, 5.4.2.5
   Glucose-1-phosphate ⇌ D-glucose-6-phosphate  (cytosol)

8. alpha-D-Glucose 6-phosphate ketol-isomerase, EC 5.1.3.15, 5.3.1.9
   D-glucose-6-phosphate ⇌ beta-D-Glucose 6-phosphate  (cytosol)

9. beta-D-Glucose 6-phosphate ketol-isomerase, EC 5.3.1.9
   beta-D-Glucose 6-phosphate ⇌ D-fructose-6-phosphate  (cytosol)

10. D-Glyceraldehyde-3-phosphate ketol-isomerase, EC 5.3.1.1
   Glyceraldehyde3-phosphate ⇌ Glycerone-phosphate  (cytosol)

11. D-glyceraldehyde 3-phosphate:NADP+ oxidoreductase, EC 1.2.1.9
   H2O + NADP + Glyceraldehyde3-phosphate → NADPH + 2 H+ + 3-Phosphoglycerate  (cytosol)

12. 2-Phospho-D-glycerate 2,3-phosphomutase, EC 5.4.2.1, 5.4.2.4
   2-Phospho-D-glycerate ⇌ 3-Phosphoglycerate  (cytosol)

13. D-Glyceraldehyde-3-phosphate:NAD+ oxidoreductase(phosphorylating), EC 1.2.1.12, 1.2.1.13, 1.2.1.59
   NAD + Phosphate + Glyceraldehyde3-phosphate ⇌ NADH + 1,3-Bisphospho-D-glycerate  (cytosol)

14. ATP:3-phospho-D-glycerate 1-phosphotransferase, EC 2.7.2.3
   ADP + 1,3-Bisphospho-D-glycerate → ATP + H+ + 3-Phosphoglycerate  (cytosol)

15. ATP:D-glucose 6-phosphotransferase, EC 2.7.1.1, 2.7.1.2
   ATP + beta-D-Glucose → ADP + beta-D-Glucose 6-phosphate  (cytosol)